A KEGG organism pathway
Organism: Dehalogenimonas etheniformans (Prokaryotes > Bacteria > Chloroflexota > Dehalogenimonas)
The steps and any description are KEGG's general ones. This genome's genes are matched to them by orthology.
Only part of this genome's gene assignments is listed here.

Reaction sequence 1:
1. Tetrahydrofolate <=> 5,10-Methylenetetrahydrofolate. 5,10-Methylenetetrahydrofolate + Glycine + H2O <=> Tetrahydrofolate + L-Serine (R00945, EC 2.1.2.1). Catalysed by glycine hydroxymethyltransferase: HX448_09225.
2. 5,10-Methylenetetrahydrofolate <=> 5,10-Methenyltetrahydrofolate. 5,10-Methylenetetrahydrofolate + NADP+ <=> 5,10-Methenyltetrahydrofolate + NADPH (R01220, EC 1.5.1.5). Catalysed by methylenetetrahydrofolate dehydrogenase (NADP+) / methenyltetrahydrofolate cyclohydrolase: folD (HX448_06190).
3. 5,10-Methenyltetrahydrofolate <=> 10-Formyltetrahydrofolate. 5,10-Methenyltetrahydrofolate + H2O <=> 10-Formyltetrahydrofolate + H+ (R01655, EC 3.5.4.9). Catalysed by methylenetetrahydrofolate dehydrogenase (NADP+) / methenyltetrahydrofolate cyclohydrolase: folD.
4. 10-Formyltetrahydrofolate <=> Tetrahydrofolate. Tetrahydrofolate + Formate + ATP <=> ADP + Orthophosphate + 10-Formyltetrahydrofolate (R00943, EC 6.3.4.3). Catalysed by formate--tetrahydrofolate ligase: HX448_06175.

Reaction sequence 2 (genes listed for only part of it):
1. L-Methionine => S-Adenosyl-L-methionine. Orthophosphate + Diphosphate + S-Adenosyl-L-methionine <=> ATP + L-Methionine + H2O (R00177, EC 2.5.1.6). Catalysed by S-adenosylmethionine synthetase: HX448_02845.
2. S-Adenosyl-L-methionine => S-Adenosyl-L-homocysteine. Reaction R04858.
3. S-Adenosyl-L-homocysteine => L-Homocysteine. S-Adenosyl-L-homocysteine + H2O <=> Adenosine + L-Homocysteine (R00192, EC 3.13.2.1). Catalysed by adenosylhomocysteinase: HX448_02850.
4. L-Serine + L-Homocysteine => L-Cystathionine. Reaction R01290.

Further reactions:
- 5,10-Methylenetetrahydrofolate <=> Dihydrofolate. dUMP + 5,10-Methylenetetrahydrofolate <=> Dihydrofolate + dTMP (R02101, EC 2.1.1.45). Catalysed by thymidylate synthase: HX448_05300.
- 5,10-Methylenetetrahydrofolate <=> Tetrahydrofolate. 5,10-Methylenetetrahydrofolate + dUMP + NADPH + H+ <=> Tetrahydrofolate + dTMP + NADP+ (R06613, EC 2.1.1.148). Catalysed by thymidylate synthase (FAD): thyX (HX448_03635).
- 5,10-Methenyltetrahydrofolate => Tetrahydrofolate. 5'-Phosphoribosylglycinamide + 5,10-Methenyltetrahydrofolate + H2O <=> 5'-Phosphoribosyl-N-formylglycinamide + Tetrahydrofolate (R04326, EC 2.1.2.2). Catalysed by phosphoribosylglycinamide formyltransferase 1: HX448_05570.
- 10-Formyltetrahydrofolate => Tetrahydrofolate. 10-Formyltetrahydrofolate + H2O <=> Formate + Tetrahydrofolate (R00944, EC 3.5.1.10). Catalysed by formyltetrahydrofolate deformylase: purU (HX448_10255).
- 10-Formyltetrahydrofolate <=> Tetrahydrofolate. 10-Formyltetrahydrofolate + 5'-Phosphoribosylglycinamide <=> Tetrahydrofolate + 5'-Phosphoribosyl-N-formylglycinamide (R04325, EC 2.1.2.2). Catalysed by phosphoribosylglycinamide formyltransferase 1: HX448_05570.
- 10-Formyltetrahydrofolate <=> Tetrahydrofolate. 10-Formyltetrahydrofolate + 1-(5'-Phosphoribosyl)-5-amino-4-imidazolecarboxamide <=> Tetrahydrofolate + 1-(5'-Phosphoribosyl)-5-formamido-4-imidazolecarboxamide (R04560, EC 2.1.2.3). Catalysed by phosphoribosylaminoimidazolecarboxamide formyltransferase / IMP cyclohydrolase: purH (HX448_00850).

This pathway is One carbon pool by folate - Dehalogenimonas etheniformans.
KEGG pathway deth00670
Class: Metabolism > Metabolism of cofactors and vitamins

Modules complete in this genome:
- C1-unit interconversion, prokaryotes (M00140)
